Cholesterol biosynthesis in Theropithecus gelada

Class: Steroid biosynthesis. Proteins placed by automatic annotation (unreviewed entries).

Member: Delta(14)-sterol reductase (EC 1.3.1.70). Genes: LBR (A0A8D2EFT1), TM7SF2 (A0A8D2EYD9)
  4,4-dimethyl-5alpha-cholesta-8,24-dien-3beta-ol + NADP(+) = 4,4-dimethyl-5alpha-cholesta-8,14,24-trien-3beta-ol + NADPH + H(+) [RHEA:18561]
  4,4-dimethyl-8,14-cholestadien-3beta-ol + NADPH + H(+) = 4,4-dimethyl-5alpha-cholest-8-en-3beta-ol + NADP(+) [RHEA:46812]
  5alpha-cholest-8,14-dien-3beta-ol + NADPH + H(+) = 5alpha-cholest-8-en-3beta-ol + NADP(+) [RHEA:46456]
Member: diphosphomevalonate decarboxylase (EC 4.1.1.33). Genes: MVD (A0A8D2FUF1)
  (R)-5-diphosphomevalonate + ATP = isopentenyl diphosphate + ADP + CO2 + phosphate [RHEA:23732]
Member: 7-dehydrocholesterol reductase (EC 1.3.1.21); cholesterol-5,6-oxide hydrolase (EC 3.3.2.11). Genes: DHCR7 (A0A8D2K9K5)
  cholesterol + NADP(+) = 7-dehydrocholesterol + NADPH + H(+) [RHEA:23984]
  7-dehydrodesmosterol + NADPH + H(+) = desmosterol + NADP(+) [RHEA:46740]
  5,6alpha-epoxy-5alpha-cholestan-3beta-ol + H2O = 5alpha-cholestane-3beta,5,6beta-triol [RHEA:11964]
  5,6beta-epoxy-5beta-cholestan-3beta-ol + H2O = 5alpha-cholestane-3beta,5,6beta-triol [RHEA:15113]
Member: Delta(14)-sterol reductase (EC 1.3.1.70). Genes: TM7SF2 (A0A8D2EXZ5)
  5alpha-cholest-8,14-dien-3beta-ol + NADPH + H(+) = 5alpha-cholest-8-en-3beta-ol + NADP(+) [RHEA:46456]
  4,4-dimethyl-8,14-cholestadien-3beta-ol + NADPH + H(+) = 4,4-dimethyl-5alpha-cholest-8-en-3beta-ol + NADP(+) [RHEA:46812]
  4,4-dimethyl-5alpha-cholesta-8,24-dien-3beta-ol + NADP(+) = 4,4-dimethyl-5alpha-cholesta-8,14,24-trien-3beta-ol + NADPH + H(+) [RHEA:18561]
Member: Delta(14)-sterol reductase (EC 1.3.1.70). Genes: TM7SF2 (A0A8D2EUP2)
  4,4-dimethyl-8,14-cholestadien-3beta-ol + NADPH + H(+) = 4,4-dimethyl-5alpha-cholest-8-en-3beta-ol + NADP(+) [RHEA:46812]
  5alpha-cholest-8,14-dien-3beta-ol + NADPH + H(+) = 5alpha-cholest-8-en-3beta-ol + NADP(+) [RHEA:46456]
  4,4-dimethyl-5alpha-cholesta-8,24-dien-3beta-ol + NADP(+) = 4,4-dimethyl-5alpha-cholesta-8,14,24-trien-3beta-ol + NADPH + H(+) [RHEA:18561]
